A KEGG organism pathway
Organism: Pendulispora albinea (Prokaryotes > Bacteria > Myxococcota > Pendulispora)
Genes are placed on KEGG's reference pathway by orthology. The organism may not use every step.
Only part of this genome's gene assignments is listed here.

Reactions:
  L-4-Hydroxyphenylglycine + L-Arginine + L-Serine => Nocardicin G. 5 ATP + 3 L-4-Hydroxyphenylglycine + L-Arginine + L-Serine + H2O <=> 5 AMP + 5 Diphosphate + Nocardicin G + L-4-Hydroxyphenylglycyl-L-arginine (R10880). Catalysed by MbtH protein: LZC94_10140.
  L-Aspartate => 4-Phospho-L-aspartate. ATP + L-Aspartate <=> ADP + 4-Phospho-L-aspartate (R00480, EC 2.7.2.4). Catalysed by aspartate kinase: LZC94_04370.
  Sulfate => Adenylyl sulfate. ATP + Sulfate <=> Diphosphate + Adenylyl sulfate (R00529, EC 2.7.7.4). Catalysed by bifunctional enzyme CysN/CysC: LZC94_17725; sulfate adenylyltransferase subunit 1: cysN (LZC94_12135); sulfate adenylyltransferase subunit 2: cysD (LZC94_12140), cysD (LZC94_17720).
  (2S,4S)-4-Hydroxy-2,3,4,5-tetrahydrodipicolinate => 2,3,4,5-Tetrahydrodipicolinate. 2,3,4,5-Tetrahydrodipicolinate + NAD+ + H2O <=> (2S,4S)-4-Hydroxy-2,3,4,5-tetrahydrodipicolinate + NADH + H+ (R04198, EC 1.17.1.8). Catalysed by 4-hydroxy-tetrahydrodipicolinate reductase: dapB (LZC94_38275), dapB (LZC94_47815).
  (2S,4S)-4-Hydroxy-2,3,4,5-tetrahydrodipicolinate => 2,3,4,5-Tetrahydrodipicolinate. 2,3,4,5-Tetrahydrodipicolinate + NADP+ + H2O <=> (2S,4S)-4-Hydroxy-2,3,4,5-tetrahydrodipicolinate + NADPH + H+ (R04199, EC 1.17.1.8). Catalysed by 4-hydroxy-tetrahydrodipicolinate reductase: dapB.

Name of this pathway: Monobactam biosynthesis - Pendulispora albinea
KEGG pathway palj00261
Class: Metabolism > Biosynthesis of other secondary metabolites

Monobactams are beta-lactam antibiotics containing a monocyclic beta-lactam nucleus, which is structurally different from penicillin and cephalosporin core structures with another fused ring. This diagram shows biosynthesis of nocardicin A, a naturally occurring monobactam, via the pentapeptide formed by condensation of L-4-hydroxyphenylglycine (L-pHPG), L-arginine and L-serine. Other naturally occurring monobactams are also shown but the biosynthetic pathway is not yet fully characterized. Sulfazecin and other 3-aminomonobactamic acid derivatives are derived from serine or threonine, and tabtoxinine-beta-lactam is a phytotoxin. Aztreonam, a synthetic monobactam originally isolated as SQ 26,180 from Chromobacterium violaceum, is the first clinically used monobactam.
